L-valine biosynthesis in Faecalibacillus faecis

Class: Amino-acid biosynthesis. Proteins placed by automatic annotation (unreviewed entries).

Sub-pathway: L-valine from pyruvate
Step 1 of 4: acetolactate synthase (EC 2.2.1.6). Genes: C7U55_11865 (A0A2T3FM60), ilvB (C7U55_06185, A0A2T3G028)
  2 pyruvate + H(+) = (2S)-2-acetolactate + CO2 [RHEA:25249]
Step 3 of 4: dihydroxy-acid dehydratase (EC 4.2.1.9). Genes: ilvD (C7U55_06190, A0A2T3FZW0)
  (2R)-2,3-dihydroxy-3-methylbutanoate = 3-methyl-2-oxobutanoate + H2O [RHEA:24809]
  (2R,3R)-2,3-dihydroxy-3-methylpentanoate = (S)-3-methyl-2-oxopentanoate + H2O [RHEA:27694]
Step 4 of 4: branched-chain-amino-acid transaminase (EC 2.6.1.42). Genes: C7U55_03330 (A0A2T3G2T3)
  L-isoleucine + 2-oxoglutarate = (S)-3-methyl-2-oxopentanoate + L-glutamate [RHEA:24801]
  L-valine + 2-oxoglutarate = 3-methyl-2-oxobutanoate + L-glutamate [RHEA:24813]
  L-leucine + 2-oxoglutarate = 4-methyl-2-oxopentanoate + L-glutamate [RHEA:18321]

Not placed at a step:
Other members. Genes: C7U55_06210 (A0A2T3FJJ2)
